Pathway: Taurine and hypotaurine metabolism - Pelodictyon luteolum
KEGG pathway plt00430
Organism: Pelodictyon luteolum (Prokaryotes > Bacteria > Chlorobiota > Pelodictyon)
The steps and any description are KEGG's general ones. This genome's genes are matched to them by orthology.
Class: Metabolism > Metabolism of other amino acids

[Phosphate acetyltransferase-acetate kinase pathway, acetyl-CoA => acetate (module M00579, complete in this genome)]
(1) Acetyl-CoA <=> Acetyl phosphate. Acetyl-CoA + Orthophosphate <=> CoA + Acetyl phosphate (R00230, EC 2.3.1.8). Catalysed by phosphate acetyltransferase: Plut_1074.
(2) Acetyl phosphate <=> Acetate. ATP + Acetate <=> ADP + Acetyl phosphate (R00315, EC 2.7.2.1). Catalysed by acetate kinase: Plut_1523.

[Further reactions]
- L-Alanine <=> Pyruvate. L-Alanine + NAD+ + H2O <=> Pyruvate + Ammonia + NADH + H+ (R00396, EC 1.4.1.1). Catalysed by alanine dehydrogenase: Plut_0627, Plut_0663.

[Modules complete in this genome]
- Phosphate acetyltransferase-acetate kinase pathway, acetyl-CoA => acetate (M00579)
